A KEGG organism pathway
Organism: Alloscardovia omnicolens AN1009
Derived from the reference map by orthology, which does not show that the pathway is active here.
Only part of this genome's gene assignments is listed here.

[Reactions]
  6-Methylmercaptopurine => 6-Methylthiopurine 5'-monophosphate ribonucleotide. 6-Methylmercaptopurine + 5-Phospho-alpha-D-ribose 1-diphosphate <=> 6-Methylthiopurine 5'-monophosphate ribonucleotide + Diphosphate (R08238, EC 2.4.2.8). Catalysed by hypoxanthine phosphoribosyltransferase: hpt (ABXS68_06810).
  Mercaptopurine (INN) => 6-Thioinosine-5'-monophosphate. 6-Mercaptopurine + 5-Phospho-alpha-D-ribose 1-diphosphate <=> 6-Thioinosine-5'-monophosphate + Diphosphate (R08237, EC 2.4.2.8). Catalysed by hypoxanthine phosphoribosyltransferase: hpt.
  6-Thioxanthine 5'-monophosphate => 6-Thioguanosine monophosphate. 6-Thioxanthine 5'-monophosphate + ATP + L-Glutamine + H2O <=> 6-Thioguanosine monophosphate + AMP + Diphosphate + L-Glutamate (R08244, EC 6.3.5.2). Catalysed by GMP synthase (glutamine-hydrolysing): guaA (ABXS68_05235).
  Tioguanine (INN) => 6-Thioguanosine monophosphate. Thioguanine + 5-Phospho-alpha-D-ribose 1-diphosphate <=> 6-Thioguanosine monophosphate + Diphosphate (R08245, EC 2.4.2.8). Catalysed by hypoxanthine phosphoribosyltransferase: hpt.

This pathway is Drug metabolism - other enzymes - Alloscardovia omnicolens AN1009.
KEGG pathway aom00983
Class: Metabolism > Xenobiotics biodegradation and metabolism
